A KEGG organism pathway
Organism: Pedobacter mucosus (Prokaryotes > Bacteria > Bacteroidota > Pedobacter)
Genes are placed on KEGG's reference pathway by orthology. The organism may not use every step.

Reactions:
  trans-3-Chloro-2-propene-1-ol => trans-3-Chloroallyl aldehyde. trans-3-Chloro-2-propene-1-ol + NAD+ <=> trans-3-Chloroallyl aldehyde + NADH + H+ (R05233, EC 1.1.1.1). Catalysed by S-(hydroxymethyl)glutathione dehydrogenase / alcohol dehydrogenase: LOK61_07800; alcohol dehydrogenase, propanol-preferring: adhP (LOK61_11825).
  cis-3-Chloro-2-propene-1-ol => cis-3-Chloroallyl aldehyde. cis-3-Chloro-2-propene-1-ol + NAD+ <=> cis-3-Chloroallyl aldehyde + NADH + H+ (R05234, EC 1.1.1.1). Catalysed by S-(hydroxymethyl)glutathione dehydrogenase / alcohol dehydrogenase: LOK61_07800; alcohol dehydrogenase, propanol-preferring: adhP.

Name of this pathway: Chloroalkane and chloroalkene degradation - Pedobacter mucosus
KEGG pathway pmuo00625
Class: Metabolism > Xenobiotics biodegradation and metabolism
